A KEGG organism pathway
Organism: Luteimicrobium xylanilyticum (Prokaryotes > Bacteria > Actinomycetota > Luteimicrobium)
Genes are placed on KEGG's reference pathway by orthology. The organism may not use every step.

[Reactions]
* Succinate + Quinone => Fumarate + Hydroquinone. Quinone + Succinate <=> Hydroquinone + Fumarate (R02164, EC 1.3.5.1). Catalysed by succinate dehydrogenase flavoprotein subunit: sdhA (KDY119_01132); succinate dehydrogenase iron-sulfur subunit: sdhB (KDY119_01131); succinate dehydrogenase cytochrome b subunit: KDY119_01134; succinate dehydrogenase membrane anchor subunit: KDY119_01133.

[Other genes on the map]
* KDY119_03380: NADH dehydrogenase [K03885; EC 1.6.5.9]
* KDY119_00147: NADH dehydrogenase [K03885; EC 1.6.5.9]
* KDY119_02748: NADH dehydrogenase [K03885; EC 1.6.5.9]
* KDY119_02093: Ubiquinol-cytochrome c reductase iron-sulfur subunit [K03890; EC 7.1.1.8]
* KDY119_02094: Ubiquinol-cytochrome c reductase cytochrome b subunit [K03891; EC 7.1.1.8]
* KDY119_02092: Ubiquinol-cytochrome c reductase cytochrome c subunit [K03889; EC 7.1.1.8]
* ctaB (KDY119_01747): Heme o synthase [K02257; EC 2.5.1.141]
* KDY119_02096: Cytochrome c oxidase polypeptide [K27109; EC 7.1.1.9]
* coxC (KDY119_02091): Cytochrome-c oxidase [K02276; EC 7.1.1.9]
* coxA (KDY119_02097): Cytochrome-c oxidase [K02274; EC 7.1.1.9]
* coxB (KDY119_02098): Cytochrome-c oxidase [K02275; EC 7.1.1.9]
* KDY119_01588: hypothetical protein [K02259; EC 1.17.99.9]
* cydA (KDY119_02335): Ubiquinol oxidase (electrogenic, non H(+)-transporting) [K00425; EC 7.1.1.7]
* cydB (KDY119_02336): Ubiquinol oxidase (electrogenic, non H(+)-transporting) [K00426; EC 7.1.1.7]
* atpA (KDY119_02503): H(+)-transporting two-sector ATPase [K02111; EC 7.1.2.2, 7.2.2.1]
* atpD (KDY119_02501): H(+)-transporting two-sector ATPase [K02112; EC 7.1.2.2, 7.2.2.1]
* KDY119_02502: ATP synthase gamma chain [K02115]
* KDY119_02504: ATP synthase subunit delta [K02113]
* KDY119_02500: ATP synthase epsilon chain [K02114]
* KDY119_02507: ATP synthase subunit [K02108]
* KDY119_02505: ATP synthase subunit [K02109]
* KDY119_02506: ATP synthase subunit [K02110]
* KDY119_00587: Inorganic diphosphatase [K01507; EC 3.6.1.1]
* KDY119_03074: Polyphosphate kinase [K00937; EC 2.7.4.1]
* ppk2 (KDY119_00417): Polyphosphate kinase [K22468; EC 2.7.4.34]

The pathway described above: Oxidative phosphorylation - Luteimicrobium xylanilyticum
KEGG pathway lxl00190
Class: Metabolism > Energy metabolism

[Modules complete in this genome]
* Succinate dehydrogenase, prokaryotes (M00149)
* Cytochrome bc1 complex respiratory unit (M00151)
* Cytochrome c oxidase, prokaryotes (M00155)
* F-type ATPase, prokaryotes and chloroplasts (M00157)
